# Cellular respiration > oxidative phosphorylation

Organism: Punica granatum
Source: MapMan bin assignment (PLAZA 5.0)

Cellular respiration > oxidative phosphorylation > NADH dehydrogenase complex (39):
- PGR044G1212
- PGR044G1796
- PGR142G1335
- PGR042G0105
- PGR042G1336
- PGR044G2178
- PGR004G0388
- PGR042G2956
- PGR031G3096
- PGR031G2750
- PGR031G1377
- PGR119G1061
- PGR142G0372
- PGR042G3267
- PGR042G1917
- PGR142G0999
- PGR042G3007
- PGR102G1123
- PGR083G1624
- PGR044G0931
- PGR102G3359
- PGR042G1718
- PGR069G0009
- PGR042G1348
- PGR031G3162
- PGR031G1817
- PGR044G1351
- PGR031G1560
- PGR102G0153
- PGR044G1915
- PGR042G2304
- PGR042G3530
- PGR042G3212
- PGR004G2434
- PGR102G3286
- PGR142G1353
- PGR004G2260
- PGR028G0020
- PGR042G0220

Cellular respiration > oxidative phosphorylation > alternative NAD(P)H dehydrogenase activities (12):
PGR004G1674, PGR042G0799, PGR042G1201, PGR042G1322, PGR042G1445, PGR042G2491, PGR102G0636, PGR102G1699, PGR119G0086, PGR142G1671, PGR142G2909, PGR142G3707

Cellular respiration > oxidative phosphorylation > cytochrome c reductase complex (13):
PGR028G0001, PGR044G1161, PGR044G1771, PGR102G0054, PGR102G0125, PGR102G0222, PGR102G1979, PGR142G0091, PGR142G0647, PGR142G1796, PGR142G2267, PGR142G3329, PGR142G4161

Cellular respiration > oxidative phosphorylation > cytochrome c (7):
PGR028G0013, PGR042G0587, PGR042G2543, PGR102G0188, PGR102G2101, PGR102G2323, PGR142G0687

Cellular respiration > oxidative phosphorylation > cytochrome c oxidase complex (22):
PGR004G1375 PGR028G0014 PGR031G1133 PGR031G2255 PGR031G2765 PGR031G3877 PGR042G1530 PGR042G2044 PGR042G3133 PGR042G3225 PGR044G0102 PGR044G1909 PGR044G2737 PGR083G0830 PGR083G1782 PGR102G0387 PGR102G0524 PGR102G1045 PGR102G2259 PGR102G3261 PGR142G2287 PGR142G3219

Cellular respiration > oxidative phosphorylation > ATP synthase complex (21):
PGR004G0415, PGR028G0002, PGR028G0009, PGR028G0012, PGR028G0018, PGR042G0599, PGR042G0988, PGR042G2196, PGR044G2681, PGR046G0004, PGR083G0152, PGR102G0016, PGR102G0810, PGR102G1574, PGR102G2231, PGR102G2615, PGR119G0857, PGR142G1540, PGR142G1575, PGR142G1973, PGR142G3014

Identifier: 2.4
Parent bin: Cellular respiration
Child terms with annotated genes: Cellular respiration > oxidative phosphorylation > NADH dehydrogenase complex (39); Cellular respiration > oxidative phosphorylation > alternative NAD(P)H dehydrogenase activities (12); Cellular respiration > oxidative phosphorylation > cytochrome c reductase complex (13); Cellular respiration > oxidative phosphorylation > cytochrome c (7); Cellular respiration > oxidative phosphorylation > cytochrome c oxidase complex (22); Cellular respiration > oxidative phosphorylation > ATP synthase complex (21)
